A KEGG organism pathway
Organism: Nicotiana tabacum (common tobacco) (Eukaryotes > Plants > Eudicots > Nightshade family)
Derived from the reference map by orthology, which does not show that the pathway is active here.

Genes:
107770386: long chain base biosynthesis protein 2a-like [K00654; EC 2.3.1.50]
107795207: long chain base biosynthesis protein 1-like [K00654; EC 2.3.1.50]
107798499: long chain base biosynthesis protein 1-like [K00654; EC 2.3.1.50]
107801073: long chain base biosynthesis protein 1-like [K00654; EC 2.3.1.50]
NtLCB2 (107808909): long chain base biosynthesis protein 2a [K00654; EC 2.3.1.50]
107822881: long chain base biosynthesis protein 1-like [K00654; EC 2.3.1.50]
107759848: serine/threonine-protein phosphatase 2A 65 kDa regulatory subunit A beta isoform-like [K03456]
107767339: serine/threonine-protein phosphatase 2A 65 kDa regulatory subunit A beta isoform-like [K03456]
107772859: serine/threonine-protein phosphatase 2A 65 kDa regulatory subunit A beta isoform-like [K03456]
107787439: serine/threonine-protein phosphatase 2A 65 kDa regulatory subunit A beta isoform-like [K03456]
107810392: serine/threonine-protein phosphatase 2A 65 kDa regulatory subunit A beta isoform [K03456]
107811483: serine/threonine-protein phosphatase 2A 65 kDa regulatory subunit A beta isoform-like [K03456]
107770163: serine/threonine protein phosphatase 2A 55 kDa regulatory subunit B beta isoform-like [K04354]
107776791: serine/threonine protein phosphatase 2A 55 kDa regulatory subunit B alpha isoform-like [K04354]
107777781: serine/threonine protein phosphatase 2A 55 kDa regulatory subunit B beta isoform-like [K04354]
107788567: serine/threonine protein phosphatase 2A 55 kDa regulatory subunit B beta isoform-like [K04354]
107792006: serine/threonine protein phosphatase 2A 55 kDa regulatory subunit B beta isoform-like [K04354]
107795494: serine/threonine protein phosphatase 2A 55 kDa regulatory subunit B beta isoform [K04354]
107826131: serine/threonine protein phosphatase 2A 55 kDa regulatory subunit B beta isoform-like [K04354]
107827514: serine/threonine protein phosphatase 2A 55 kDa regulatory subunit B beta isoform-like [K04354]
107830592: serine/threonine protein phosphatase 2A 55 kDa regulatory subunit B beta isoform-like [K04354]
107768236: serine/threonine-protein phosphatase PP2A-2 catalytic subunit-like [K04382; EC 3.1.3.16]
107779504: serine/threonine-protein phosphatase PP2A catalytic subunit [K04382; EC 3.1.3.16]
npp4 (107780051): serine/threonine-protein phosphatase PP2A-2 catalytic subunit [K04382; EC 3.1.3.16]
npp5 (107781246): serine/threonine-protein phosphatase PP2A-5 catalytic subunit [K04382; EC 3.1.3.16]
107783185: serine/threonine-protein phosphatase PP2A-2 catalytic subunit-like [K04382; EC 3.1.3.16]
107785560: serine/threonine-protein phosphatase PP2A catalytic subunit [K04382; EC 3.1.3.16]
107790790: serine/threonine-protein phosphatase PP2A-2 catalytic subunit [K04382; EC 3.1.3.16]
107793152: serine/threonine-protein phosphatase PP2A catalytic subunit-like [K04382; EC 3.1.3.16]
107812934: serine/threonine-protein phosphatase PP2A-5 catalytic subunit-like [K04382; EC 3.1.3.16]
107824041: serine/threonine-protein phosphatase PP2A catalytic subunit-like [K04382; EC 3.1.3.16]
107826101: serine/threonine-protein phosphatase PP2A-2 catalytic subunit-like [K04382; EC 3.1.3.16]
107829428: serine/threonine-protein phosphatase PP2A-2 catalytic subunit-like [K04382; EC 3.1.3.16]
107782703: 3-dehydrosphinganine reductase TSC10A-like [K04708; EC 1.1.1.102]
107785912: 3-dehydrosphinganine reductase TSC10A-like [K04708; EC 1.1.1.102]
107790734: 3-dehydrosphinganine reductase TSC10A-like [K04708; EC 1.1.1.102]
107825367: 3-dehydrosphinganine reductase TSC10A-like [K04708; EC 1.1.1.102]
107777963: serine/threonine protein phosphatase 2A regulatory subunit B''beta-like [K11583]
107790195: serine/threonine protein phosphatase 2A regulatory subunit B''beta-like [K11583]
107801975: probable serine/threonine-protein phosphatase 2A regulatory subunit B'' subunit TON2 [K11583]
107810035: serine/threonine protein phosphatase 2A regulatory subunit B''beta-like [K11583]
107825632: probable serine/threonine-protein phosphatase 2A regulatory subunit B'' subunit TON2 [K11583]
107831426: serine/threonine protein phosphatase 2A regulatory subunit B''beta-like [K11583]
107758963: serine/threonine protein phosphatase 2A 57 kDa regulatory subunit B' iota isoform-like [K11584]
107761855: serine/threonine protein phosphatase 2A 57 kDa regulatory subunit B' iota isoform-like [K11584]
107764277: serine/threonine protein phosphatase 2A 59 kDa regulatory subunit B' gamma isoform-like [K11584]
107769984: serine/threonine protein phosphatase 2A 57 kDa regulatory subunit B' beta isoform-like [K11584]
107778430: serine/threonine protein phosphatase 2A 57 kDa regulatory subunit B' theta isoform-like [K11584]
107779012: serine/threonine protein phosphatase 2A 59 kDa regulatory subunit B' gamma isoform-like [K11584]
107779767: serine/threonine protein phosphatase 2A 59 kDa regulatory subunit B' gamma isoform-like [K11584]
107788674: serine/threonine protein phosphatase 2A 57 kDa regulatory subunit B' beta isoform-like [K11584]
107791655: serine/threonine protein phosphatase 2A 57 kDa regulatory subunit B' beta isoform-like [K11584]
107792999: serine/threonine protein phosphatase 2A 57 kDa regulatory subunit B' beta isoform-like [K11584]
107794643: serine/threonine protein phosphatase 2A 57 kDa regulatory subunit B' beta isoform-like [K11584]
107798431: serine/threonine protein phosphatase 2A 57 kDa regulatory subunit B' theta isoform-like [K11584]
107798666: serine/threonine protein phosphatase 2A 57 kDa regulatory subunit B' beta isoform-like [K11584]
107799077: serine/threonine protein phosphatase 2A 57 kDa regulatory subunit B' theta isoform-like [K11584]
107800096: serine/threonine protein phosphatase 2A 57 kDa regulatory subunit B' beta isoform-like [K11584]
107801939: serine/threonine protein phosphatase 2A 57 kDa regulatory subunit B' theta isoform-like [K11584]
107813916: serine/threonine protein phosphatase 2A 57 kDa regulatory subunit B' iota isoform-like [K11584]
107814330: serine/threonine protein phosphatase 2A 57 kDa regulatory subunit B' beta isoform-like [K11584]
107819082: serine/threonine protein phosphatase 2A 57 kDa regulatory subunit B' theta isoform-like [K11584]
107827322: serine/threonine protein phosphatase 2A 57 kDa regulatory subunit B' iota isoform-like [K11584]
107771556: non-lysosomal glucosylceramidase-like [K17108; EC 3.2.1.45]
107777099: non-lysosomal glucosylceramidase-like [K17108; EC 3.2.1.45]
107777104: non-lysosomal glucosylceramidase-like [K17108; EC 3.2.1.45]
107786670: non-lysosomal glucosylceramidase-like [K17108; EC 3.2.1.45]
107816091: non-lysosomal glucosylceramidase-like [K17108; EC 3.2.1.45]
107816121: non-lysosomal glucosylceramidase-like [K17108; EC 3.2.1.45]

The pathway described above: Cornified envelope formation - Nicotiana tabacum (common tobacco)
KEGG pathway nta04382
Class: Organismal Systems > Development and regeneration
